UDP-alpha-D-glucuronate biosynthesis in Hymenobacter actinosclerus

Class: Nucleotide-sugar biosynthesis. Proteins placed by automatic annotation (unreviewed entries).

Sub-pathway: UDP-alpha-D-glucuronate from UDP-alpha-D-glucose
Step 1 of 1: UDP-glucose 6-dehydrogenase (EC 1.1.1.22). Genes: SAMN04487998_2648 (A0A1I0GXE3)
  UDP-alpha-D-glucose + 2 NAD(+) + H2O = UDP-alpha-D-glucuronate + 2 NADH + 3 H(+) [RHEA:23596]
